Organism: Brassica rapa
Source: MapMan bin assignment (PLAZA 5.0)

Genes assigned to this bin (2):
- BraA05t21714Z
- BraA05t20898Z

MapMan bin: Cell cycle organisation > organellar DNA replication > DNA polymerase (POP)
Identifier: 13.5.1
Parent bin: Cell cycle organisation > organellar DNA replication
